Organism: Ananas comosus
Source: MapMan bin assignment (PLAZA 5.0)

Genes assigned to this bin (1):
- Aco011018

MapMan bin: Cytoskeleton organisation > microtubular network > microtubule dynamics > microtubule (MT) plus-end-tracking > MT plus-end-tracking protein (GPT)
Identifier: 20.1.5.1.2
Parent bin: Cytoskeleton organisation > microtubular network > microtubule dynamics > microtubule (MT) plus-end-tracking
